Organism: Cognatishimia activa. Proteins placed by automatic annotation (unreviewed entries).

Sub-pathway: menaquinol from 1,4-dihydroxy-2-naphthoate
Step 2 of 2: demethylmenaquinone methyltransferase (EC 2.1.1.163); 2-methoxy-6-polyprenyl-1,4-benzoquinol methylase (EC 2.1.1.201). Genes: ubiE (TA5114_00120, A0A0P1IL35)
  a 2-demethylmenaquinol + S-adenosyl-L-methionine = a menaquinol + S-adenosyl-L-homocysteine + H(+) [RHEA:42640]
  a 2-methoxy-6-(all-trans-polyprenyl)benzene-1,4-diol + S-adenosyl-L-methionine = a 5-methoxy-2-methyl-3-(all-trans-polyprenyl)benzene-1,4-diol + S-adenosyl-L-homocysteine + H(+) [RHEA:28286]

Pathway: menaquinone biosynthesis (quinol/quinone metabolism) in Cognatishimia activa.
